Organism: Ophiostoma piceae UAMH 11346. Proteins placed by automatic annotation (unreviewed entries).

Other members. Genes: F503_03621 (S3BTG1), F503_08254 (S3CHE0)

Pathway: oxidative phosphorylation (energy metabolism) in Ophiostoma piceae UAMH 11346.
